Organism: Hordeum vulgare subsp. vulgare
Source: BarleyCyc enzyme list, placed on PMN pathways by enzyme name (computationally predicted pathway/genome database)

Reaction steps:
1. glycerol [out] => glycerol [in] (location: inner membrane (sensu Gram-negative Bacteria))
   no enzyme is linked to this step in the database
2. glycerol + ATP => H+ + sn-glycerol 3-phosphate + ADP (EC 2.7.1.30)
   enzyme: glycerol kinase, encoded by HORVU.MOREX.r3.2HG0205130
3. an electron-transfer quinone + sn-glycerol 3-phosphate [in] => an electron-transfer quinol + glycerone phosphate [in] (EC 1.1.5.3; location: inner membrane (sensu Gram-negative Bacteria))
   no enzyme is linked to this step in the database

Genes (1): HORVU.MOREX.r3.2HG0205130

The pathway described above is: glycerol degradation I

Identifier: PWY-4261
Pathway class: Glycerol Degradation
Linked pathways: glycerone phosphate -> gluconeogenesis I -> Glycolysis
Evidence in the reference record: experimental

Summary (from the reference record of this pathway):
In higher plants, the primary seed storage reserve is triacylglycerol. During seed germination, triacylglycerol is broken down to fatty acids and glycerol. Fatty acids are converted to sucrose via glyoxylate cycle to support seedling growth. Radio tracer experiments have also demonstrated that glycerol can be converted to sucrose as well. The contribution of carbon stored as glycerol is relatively small, being estimated of 5% of the total carbon. Two possible routes of glycerol catabolism have been proposed. In the first pathway, glycerol is phosphorylated to glycerol-3-phosphate by glycerol kinase, and then converted to dihydroxyacetone phosphate by glycerol-3-phosphate dehydrogenase. In the second pathway, glycerol is coverted to dihydroxyacetone by NAD-dependent glycerol dehydrogenase, and then phosphorylated to dihydroxyacetone phosphate by dihydroxyacetone kinase. The assertion of the first pathway, not the second pathway, in plants is supported by the following evidence: glycerol kinase and glycerol-3-phosphate dehydrogenase activities are detected in germinating seeds, whereas NAD-dependent glycerol dehydrogenase activity is not; the highest expression of the glycerol kinase and the FAD-dependent glycerol-3-phosphate dehydrogenase genes are detected during seed germination; the glycerol kinase mutant, gli1, of Arabidopsis is disrupted in glycerol catabolism and accumulates glycerol. It is worth noting that, in addition to the mitochondrial FAD-dependent glycerol-3-phosphate dehydrogenase, plants also have cytosolic and plastidial NAD-dependent glycerol-3-phosphate dehydrogenase that can convert glycerol-3-phosphate to dihydroxyacetone phosphate. But the NAD-dependent glycerol-3-phosphate dehydrogenase is unlikely to be involved in glycerol degradation since the equilibrium constant favors the synthesis of glycerol-3-phosphate. The product of glycerol degradation, dihydroxyacetone phosphate, can be converted to sugars via gluconeogenesis.
